CMP-3-deoxy-D-manno-octulosonate biosynthesis in Sandaracinomonas limnophila

Class: Nucleotide-sugar biosynthesis. Proteins placed by automatic annotation (unreviewed entries).

Sub-pathway: CMP-3-deoxy-D-manno-octulosonate from 3-deoxy-D-manno-octulosonate and CTP
Step 1 of 1: 3-deoxy-manno-octulosonate cytidylyltransferase (EC 2.7.7.38). Genes: kdsB (EOJ36_06335, A0A437PQU8)
  3-deoxy-alpha-D-manno-oct-2-ulosonate + CTP = CMP-3-deoxy-beta-D-manno-octulosonate + diphosphate [RHEA:23448]
